L-proline degradation into L-glutamate in Geodermatophilus siccatus

Class: Amino-acid degradation. Proteins placed by automatic annotation (unreviewed entries).

Sub-pathway: L-glutamate from L-proline
Step 1 of 2: proline dehydrogenase (EC 1.5.5.2). Genes: SAMN05660642_01559 (A0A1G9Q9U4)
  L-proline + a quinone = (S)-1-pyrroline-5-carboxylate + a quinol + H(+) [RHEA:23784]
Step 2 of 2: L-glutamate gamma-semialdehyde dehydrogenase (EC 1.2.1.88). Genes: SAMN05660642_01560 (A0A1G9Q8Y4)
  L-glutamate 5-semialdehyde + NAD(+) + H2O = L-glutamate + NADH + 2 H(+) [RHEA:30235]
